Organism: Rugamonas apoptosis. Proteins placed by automatic annotation (unreviewed entries).

Sub-pathway: dUMP from dCTP (dUTP route)
Step 1 of 2: dCTP deaminase (EC 3.5.4.13). Genes: dcd (H3H39_12320, A0A7W2F9Y7)
  dCTP + H2O + H(+) = dUTP + NH4(+) [RHEA:22680]
Step 2 of 2: dUTP diphosphatase (EC 3.6.1.23). Genes: dut (H3H39_05385, A0A7W2F7C3)
  dUTP + H2O = dUMP + diphosphate + H(+) [RHEA:10248]

Pathway: dUMP biosynthesis (pyrimidine metabolism) in Rugamonas apoptosis.
